Reactions with no subsystem in Cutibacterium acnes PA 15 2 L1
Subsystem of AGORA2 Cutibacterium acnes PA 15 2 L1, a genome-scale metabolic model of Cutibacterium acnes PA 15 2 L1, version 2.01. It holds 17 reactions and 44 genes.

- ADP [cytosol] + 4 proton [extracellular space] + hydrogenphosphate [cytosol] -> ATP [cytosol] + Water [cytosol] + 3 proton [cytosol]. ATP synthase (four protons for one ATP) (EC 3.6.3.14), encoded by Cutibacterium_acnes_PA_15_2_L1__.RAST.CDS.1310 and unknown genes and Cutibacterium_acnes_PA_15_2_L1__.RAST.CDS.1316 and Cutibacterium_acnes_PA_15_2_L1__.RAST.CDS.1308 and Cutibacterium_acnes_PA_15_2_L1__.RAST.CDS.1309 and Cutibacterium_acnes_PA_15_2_L1__.RAST.CDS.1311 and Cutibacterium_acnes_PA_15_2_L1__.RAST.CDS.1312 and unknown gene. MetaNetX MNXR81785.
- 2 Ferrocytochrome C + 2 proton + 0.5 O2 -> 2 Ferricytochrome c + Water in the cytosol. cytochrome-c oxidase (2 protons) (EC 1.9.3.1), encoded by Cutibacterium_acnes_PA_15_2_L1__.RAST.CDS.778 or Cutibacterium_acnes_PA_15_2_L1__.RAST.CDS.779 or Cutibacterium_acnes_PA_15_2_L1__.RAST.CDS.791. MetaNetX MNXR68605.
- 2 Ferrocytochrome C [cytosol] + 6 proton [cytosol] + 0.5 O2 [cytosol] -> 2 Ferricytochrome c [cytosol] + Water [cytosol] + 4 proton [extracellular space]. cytochrome-c oxidase (H+/e- = 2) (EC 1.9.3.1), encoded by Cutibacterium_acnes_PA_15_2_L1__.RAST.CDS.778 and Cutibacterium_acnes_PA_15_2_L1__.RAST.CDS.779 and unknown gene and Cutibacterium_acnes_PA_15_2_L1__.RAST.CDS.791. MetaNetX MNXR80471.
- 2 proton [cytosol] + 0.5 O2 [cytosol] + Ubiquinol-8 [cytosol] -> Water [cytosol] + 2 proton [extracellular space] + Ubiquinone-8 [cytosol]. cytochrome oxidase bd (ubiquinol-8: 2 protons) (EC 1.10.3.14), encoded by (Cutibacterium_acnes_PA_15_2_L1__.RAST.CDS.225 and Cutibacterium_acnes_PA_15_2_L1__.RAST.CDS.224) or ((Cutibacterium_acnes_PA_15_2_L1__.RAST.CDS.1018 or Cutibacterium_acnes_PA_15_2_L1__.RAST.CDS.1528) and unknown genes and Cutibacterium_acnes_PA_15_2_L1__.RAST.CDS.788 and unknown genes and Cutibacterium_acnes_PA_15_2_L1__.RAST.CDS.789) or (unknown gene and (Cutibacterium_acnes_PA_15_2_L1__.RAST.CDS.222 or Cutibacterium_acnes_PA_15_2_L1__.RAST.CDS.861) and Cutibacterium_acnes_PA_15_2_L1__.RAST.CDS.223 and unknown genes. MetaNetX MNXR55178.
- Hydrogen [cytosol] + 2 proton [cytosol] + Ubiquinone-8 [cytosol] -> 2 proton [extracellular space] + Ubiquinol-8 [cytosol]. hydrogenase (ubiquinone-8: 2 protons) (EC 1.12.99.6), encoded by unknown genes and Cutibacterium_acnes_PA_15_2_L1__.RAST.CDS.225 and unknown genes. MetaNetX MNXR69266.
- proton + Nicotinamide adenine dinucleotide - reduced + Ubiquinone-8 -> Nicotinamide adenine dinucleotide + Ubiquinol-8 in the cytosol. NADH dehydrogenase (ubiquinone-8 ) (EC 1.6.5.3), encoded by Cutibacterium_acnes_PA_15_2_L1__.RAST.CDS.202. MetaNetX MNXR83430.
- 4.5 proton [cytosol] + Nicotinamide adenine dinucleotide - reduced [cytosol] + Ubiquinone-8 [cytosol] -> 3.5 proton [extracellular space] + Nicotinamide adenine dinucleotide [cytosol] + Ubiquinol-8 [cytosol]. NADH dehydrogenase (ubiquinone-8 & 3.5 protons) (EC 1.6.5.3), encoded by (Cutibacterium_acnes_PA_15_2_L1__.RAST.CDS.1985 or Cutibacterium_acnes_PA_15_2_L1__.RAST.CDS.2020) and Cutibacterium_acnes_PA_15_2_L1__.RAST.CDS.2015 and (Cutibacterium_acnes_PA_15_2_L1__.RAST.CDS.1983 or Cutibacterium_acnes_PA_15_2_L1__.RAST.CDS.2013) and Cutibacterium_acnes_PA_15_2_L1__.RAST.CDS.2017 and Cutibacterium_acnes_PA_15_2_L1__.RAST.CDS.2016 and (Cutibacterium_acnes_PA_15_2_L1__.RAST.CDS.2019 or Cutibacterium_acnes_PA_15_2_L1__.RAST.CDS.1984) and Cutibacterium_acnes_PA_15_2_L1__.RAST.CDS.2010 and Cutibacterium_acnes_PA_15_2_L1__.RAST.CDS.2008 and Cutibacterium_acnes_PA_15_2_L1__.RAST.CDS.2021 and Cutibacterium_acnes_PA_15_2_L1__.RAST.CDS.2011 and Cutibacterium_acnes_PA_15_2_L1__.RAST.CDS.2014 and Cutibacterium_acnes_PA_15_2_L1__.RAST.CDS.2009 and Cutibacterium_acnes_PA_15_2_L1__.RAST.CDS.2012 and (Cutibacterium_acnes_PA_15_2_L1__.RAST.CDS.2018 or Cutibacterium_acnes_PA_15_2_L1__.RAST.CDS.334). MetaNetX MNXR83431.
- 2 proton [cytosol] + Nitrate [cytosol] + Ubiquinol-8 [cytosol] -> Water [cytosol] + 2 proton [extracellular space] + Nitrite [cytosol] + Ubiquinone-8 [cytosol]. Nitrate reductase (Ubiquinol-8) (EC 1.7.99.4), encoded by Cutibacterium_acnes_PA_15_2_L1__.RAST.CDS.563 and Cutibacterium_acnes_PA_15_2_L1__.RAST.CDS.565 and Cutibacterium_acnes_PA_15_2_L1__.RAST.CDS.564 and Cutibacterium_acnes_PA_15_2_L1__.RAST.CDS.562. MetaNetX MNXR55771.
- 2 proton [cytosol] + Menaquinol 8 [cytosol] + 0.5 O2 [cytosol] -> Water [cytosol] + 2 proton [extracellular space] + Menaquinone 8 [cytosol]. cytochrome oxidase bd (menaquinol-8: 2 protons) (EC 1.10.3.12), encoded by Cutibacterium_acnes_PA_15_2_L1__.RAST.CDS.788 or Cutibacterium_acnes_PA_15_2_L1__.RAST.CDS.225 or Cutibacterium_acnes_PA_15_2_L1__.RAST.CDS.789 or Cutibacterium_acnes_PA_15_2_L1__.RAST.CDS.224 or (Cutibacterium_acnes_PA_15_2_L1__.RAST.CDS.1528 or Cutibacterium_acnes_PA_15_2_L1__.RAST.CDS.1018). MetaNetX MNXR68616.
- proton + Menaquinone 8 + Nicotinamide adenine dinucleotide - reduced -> Menaquinol 8 + Nicotinamide adenine dinucleotide in the cytosol. NADH dehydrogenase (menaquinone-8 & 0 protons) (EC 1.6.5.3), encoded by Cutibacterium_acnes_PA_15_2_L1__.RAST.CDS.202. MetaNetX MNXR83428.
- Dimethyl sulfoxide + Menaquinol 8 -> Dimethyl sulfide + Water + Menaquinone 8 in the cytosol. Dimethyl sulfoxide reductase (Menaquinol 8) (EC 1.8.5.3), encoded by Cutibacterium_acnes_PA_15_2_L1__.RAST.CDS.570 and Cutibacterium_acnes_PA_15_2_L1__.RAST.CDS.573 and Cutibacterium_acnes_PA_15_2_L1__.RAST.CDS.571. MetaNetX MNXR26703.
- 0.0030965 10-Formyltetrahydrofolate + 0.0030965 2-Demethylmenaquinone 8 + 0.0030965 5-Methyltetrahydrofolate + 0.0030965 acyl carrier protein + 0.025011 Peptidoglycan polymer (n subunits) + 0.0030965 Adenosylcobalamin + 0.42793 L-alanine + 0.0030965 S-Adenosyl-L-methionine + 0.2467 L-arginine + 0.20083 L-asparagine + 0.20083 L-aspartate + 40.1102 ATP + 0.0030965 calcium(2+) + 0.0030965 Chloride + 0.010648 cardiolipin (tetraoctadecanoyl, n-C18:0) + 0.010648 cardiolipin (14-methyl-hexadecanoyl, anteiso-C17) + 0.010648 cardiolipin (15-methyl-hexadecanoyl, iso-C17) + 0.0030965 Coenzyme A + 0.0030965 Co2+ + 0.084104 CTP + 0.0030965 Cu2+ + 0.076147 L-cysteine + 0.012777 dATP + 0.019261 dCTP + 0.019261 dGTP + DNA replication + 0.012777 dTTP + 0.0030965 Flavin adenine dinucleotide oxidized + 0.0030965 Fe2+ + 0.0030965 Fe3+ + 0.21909 L-glutamine + 0.21909 L-glutamate + 0.50987 Glycine + 0.001806 glycerol teichoic acid (n=45), linked, unsubstituted + 0.001806 glycerol teichoic acid (n=45), linked, D-ala substituted + 0.001806 glycerol teichoic acid (n=45), linked, glucose substituted + 0.0030965 Reduced glutathione + 0.13541 GTP + 35.5403 Water + 0.079264 L-histidine + 0.2418 L-isoleucine + 0.0030965 potassium + 0.37539 L-leucine + 0.28544 L-lysine + 0.1278 L-methionine + 0.0030965 magnesium + 0.0030965 Mn2+ + 0.0030965 Menaquinone 8 + 0.0030965 Nicotinamide adenine dinucleotide + 0.0030965 Nicotinamide adenine dinucleotide phosphate + 0.010648 phosphatidylethanolamine (dioctadecanoyl, n-C18:0) + 0.010648 Phosphatidylethanolamine (14-methyl-hexadecanoyl, anteiso-C17) + 0.010648 Phosphatidylethanolamine (15-methyl-hexadecanoyl, iso-C17) + 0.010648 Phosphatidylglycerol (dioctadecanoyl, n-C18:0) + 0.010648 Phosphatidylglycerol (14-methyl-hexadecanoyl, anteiso-C17) + 0.010648 Phosphatidylglycerol (15-methyl-hexadecanoyl, iso-C17) + 0.15452 L-phenylalanine + 0.0030965 Protoheme + 0.18435 L-proline + Protein biosynthesis + 0.0030965 Putrescine + 0.0030965 Pyridoxal 5-phosphate + 0.0030965 Ubiquinone-8 + 0.0030965 Riboflavin + RNA transcription + 0.17946 L-serine + 0.0030965 Siroheme + 0.0030965 sulfate + 0.0030965 Spermidine + 0.001885 minor teichoic acid (acetylgalactosamine glucose phosphate, n=30) + 0.0030965 5,6,7,8-Tetrahydrofolate + 0.0030965 Thiamine diphosphate + 0.21107 L-threonine + 0.047202 L-tryptophan + 0.12068 L-tyrosine + 0.025011 Undecaprenyl diphosphate + 0.090832 UTP + 0.35223 L-valine + 0.0030965 Zinc -> 0.025011 Peptidoglycan polymer (n-1 subunits) + 40 ADP + 0.0030965 apoprotein + Produced biomass + 0.0030965 Cobinamide + 0.0030965 5,6-Dimethylbenzimidazole + 40 proton + 39.9969 hydrogenphosphate + 0.48459 Diphosphate in the cytosol. bio1, no gene assigned.
- 2 proton [cytosol] + Menaquinol 8 [cytosol] + Nitrate [cytosol] -> Water [cytosol] + 2 proton [extracellular space] + Menaquinone 8 [cytosol] + Nitrite [cytosol]. Nitrate reductase (Menaquinol-8) (EC 1.7.99.4), encoded by Cutibacterium_acnes_PA_15_2_L1__.RAST.CDS.564 and Cutibacterium_acnes_PA_15_2_L1__.RAST.CDS.562 and Cutibacterium_acnes_PA_15_2_L1__.RAST.CDS.563 and Cutibacterium_acnes_PA_15_2_L1__.RAST.CDS.565. MetaNetX MNXR69545.
- proton + Menaquinol 8 + Trimethylamine N-oxide -> Water + Menaquinone 8 + trimethylamine in the cytosol. Trimethylamine N-oxide reductase (menaquinol 8) (EC 1.6.6.9), encoded by Cutibacterium_acnes_PA_15_2_L1__.RAST.CDS.571 and Cutibacterium_acnes_PA_15_2_L1__.RAST.CDS.570 and Cutibacterium_acnes_PA_15_2_L1__.RAST.CDS.573. MetaNetX MNXR26708.
- 2-Demethylmenaquinol 8 + Dimethyl sulfoxide -> 2-Demethylmenaquinone 8 + Dimethyl sulfide + Water in the cytosol. Dimethyl sulfoxide reductase (Demethylmenaquinol 8) (EC 1.8.5.3), encoded by Cutibacterium_acnes_PA_15_2_L1__.RAST.CDS.571 and Cutibacterium_acnes_PA_15_2_L1__.RAST.CDS.570 and Cutibacterium_acnes_PA_15_2_L1__.RAST.CDS.573. MetaNetX MNXR26772.
- 2-Demethylmenaquinone 8 + proton + Nicotinamide adenine dinucleotide - reduced -> 2-Demethylmenaquinol 8 + Nicotinamide adenine dinucleotide in the cytosol. NADH dehydrogenase (demethylmenaquinone-8 & 0 protons) (EC 1.6.5.3), encoded by Cutibacterium_acnes_PA_15_2_L1__.RAST.CDS.202. MetaNetX MNXR26765.
- 2-Demethylmenaquinol 8 + proton + Trimethylamine N-oxide -> 2-Demethylmenaquinone 8 + Water + trimethylamine in the cytosol. Trimethylamine N-oxide reductase (demethylmenaquinol 8) (EC 1.6.6.9), encoded by Cutibacterium_acnes_PA_15_2_L1__.RAST.CDS.570 and Cutibacterium_acnes_PA_15_2_L1__.RAST.CDS.573 and Cutibacterium_acnes_PA_15_2_L1__.RAST.CDS.571. MetaNetX MNXR26771.

Genes: Cutibacterium_acnes_PA_15_2_L1__.RAST.CDS.1310, Cutibacterium_acnes_PA_15_2_L1__.RAST.CDS.1316, Cutibacterium_acnes_PA_15_2_L1__.RAST.CDS.1308, Cutibacterium_acnes_PA_15_2_L1__.RAST.CDS.1309, Cutibacterium_acnes_PA_15_2_L1__.RAST.CDS.1311, Cutibacterium_acnes_PA_15_2_L1__.RAST.CDS.1312, Cutibacterium_acnes_PA_15_2_L1__.RAST.CDS.778, Cutibacterium_acnes_PA_15_2_L1__.RAST.CDS.779, Cutibacterium_acnes_PA_15_2_L1__.RAST.CDS.791, Cutibacterium_acnes_PA_15_2_L1__.RAST.CDS.225, Cutibacterium_acnes_PA_15_2_L1__.RAST.CDS.224, Cutibacterium_acnes_PA_15_2_L1__.RAST.CDS.1018, Cutibacterium_acnes_PA_15_2_L1__.RAST.CDS.1528, Cutibacterium_acnes_PA_15_2_L1__.RAST.CDS.788, Cutibacterium_acnes_PA_15_2_L1__.RAST.CDS.789, Cutibacterium_acnes_PA_15_2_L1__.RAST.CDS.222, Cutibacterium_acnes_PA_15_2_L1__.RAST.CDS.861, Cutibacterium_acnes_PA_15_2_L1__.RAST.CDS.223, Cutibacterium_acnes_PA_15_2_L1__.RAST.CDS.570, Cutibacterium_acnes_PA_15_2_L1__.RAST.CDS.573, Cutibacterium_acnes_PA_15_2_L1__.RAST.CDS.571, Cutibacterium_acnes_PA_15_2_L1__.RAST.CDS.202, Cutibacterium_acnes_PA_15_2_L1__.RAST.CDS.1985, Cutibacterium_acnes_PA_15_2_L1__.RAST.CDS.2020, Cutibacterium_acnes_PA_15_2_L1__.RAST.CDS.2015, Cutibacterium_acnes_PA_15_2_L1__.RAST.CDS.1983, Cutibacterium_acnes_PA_15_2_L1__.RAST.CDS.2013, Cutibacterium_acnes_PA_15_2_L1__.RAST.CDS.2017, Cutibacterium_acnes_PA_15_2_L1__.RAST.CDS.2016, Cutibacterium_acnes_PA_15_2_L1__.RAST.CDS.2019, Cutibacterium_acnes_PA_15_2_L1__.RAST.CDS.1984, Cutibacterium_acnes_PA_15_2_L1__.RAST.CDS.2010, Cutibacterium_acnes_PA_15_2_L1__.RAST.CDS.2008, Cutibacterium_acnes_PA_15_2_L1__.RAST.CDS.2021, Cutibacterium_acnes_PA_15_2_L1__.RAST.CDS.2011, Cutibacterium_acnes_PA_15_2_L1__.RAST.CDS.2014, Cutibacterium_acnes_PA_15_2_L1__.RAST.CDS.2009, Cutibacterium_acnes_PA_15_2_L1__.RAST.CDS.2012, Cutibacterium_acnes_PA_15_2_L1__.RAST.CDS.2018, Cutibacterium_acnes_PA_15_2_L1__.RAST.CDS.334, Cutibacterium_acnes_PA_15_2_L1__.RAST.CDS.563, Cutibacterium_acnes_PA_15_2_L1__.RAST.CDS.565, Cutibacterium_acnes_PA_15_2_L1__.RAST.CDS.564, Cutibacterium_acnes_PA_15_2_L1__.RAST.CDS.562